Pathway: RNA degradation - Duncaniella dubosii
KEGG pathway ddb03018
Organism: Duncaniella dubosii (Prokaryotes > Bacteria > Bacteroidota > Duncaniella)
Genes are placed on KEGG's reference pathway by orthology. The organism may not use every step.
Class: Genetic Information Processing > Folding, sorting and degradation

## Genes
- E7747_02690: phosphopyruvate hydratase [K01689; EC 4.2.1.11]
- rnr (E7747_13210): ribonuclease R [K12573; EC 3.1.13.1]
- E7747_06990: DEAD/DEAH box helicase [K05592; EC 5.6.2.7]
- recQ (E7747_04195): DNA helicase RecQ [K03654; EC 5.6.2.4]
- recQ (E7747_13885): DNA helicase RecQ [K03654; EC 5.6.2.4]
- E7747_00090: transcription termination factor Rho [K03628]
- rny (E7747_06350): ribonuclease Y [K18682; EC 3.1.-.-]
- pfkA (E7747_08540): 6-phosphofructokinase [K00850; EC 2.7.1.11]
- groL (E7747_01765): chaperonin GroEL [K04077; EC 5.6.1.7]
- E7747_08340: HD domain-containing protein [K00970; EC 2.7.7.19]
